MapMan bin: Protein modification > lipidation > Cys-linked S-acylation
Species: Salvia bowleyana
Database: MapMan bin assignment (PLAZA 5.0)
Identifier: 18.3.3
Parent bin: Protein modification > lipidation
Child terms with annotated genes: Protein modification > lipidation > Cys-linked S-acylation > protein S-acyltransferase (2)

Protein modification > lipidation > Cys-linked S-acylation > protein S-acyltransferase (2):
- SalBow1G0631
- SalBow6G4178
